# RNA processing > RNA modification > tRNA methylation > tRNA guanosine-methyltransferase (TRM5)

Organism: Arabidopsis thaliana
Source: MapMan bin assignment (PLAZA 5.0)

Genes assigned to this bin (2):
- AT3G56120 (S-adenosyl-L-methionine-dependent methyltransferases superfamily protein)
- AT4G27340 (Met-10+ like family protein)

Identifier: 16.5.7.10
Parent bin: RNA processing > RNA modification > tRNA methylation
